One subsystem of Aeromonas_bestiarum_S11_bc11_testmultiplegenomes (TheMEMOLab/SalmonMicrobialGenomeAtlas_SMGA), a genome-scale metabolic model of Aeromonas bestiarum: 4 reactions and 4 genes.

- Adenine + 5-Phospho-alpha-D-ribose 1-diphosphate → AMP + Diphosphate in the cytosol. Adenine Phosphoribosyltransferase (EC 2.4.2.7, 2.4.2.8), encoded by Aeromonas_bestiarum_S11_bc11__testmultiplegenomes.RAST.CDS.2640.
- Guanine + 5-Phospho-alpha-D-ribose 1-diphosphate → GMP + Diphosphate in the cytosol. Guanine Phosphoribosyltransferase (EC 2.4.2.22, 2.4.2.7, 2.4.2.8), encoded by Aeromonas_bestiarum_S11_bc11__testmultiplegenomes.RAST.CDS.4079 or Aeromonas_bestiarum_S11_bc11__testmultiplegenomes.RAST.CDS.3976.
- Hypoxanthine + 5-Phospho-alpha-D-ribose 1-diphosphate → IMP + Diphosphate in the cytosol. Hypoxanthine Phosphoribosyltransferase (Hypoxanthine) (EC 2.4.2.8), encoded by Aeromonas_bestiarum_S11_bc11__testmultiplegenomes.RAST.CDS.4079.
- 5-Phospho-alpha-D-ribose 1-diphosphate + uracil → Diphosphate + UMP in the cytosol. uracil phosphoribosyltransferase (EC 2.4.2.9), encoded by Aeromonas_bestiarum_S11_bc11__testmultiplegenomes.RAST.CDS.1905.

Subsystem: Nucleotide salvage pathway